Pathway: Flagellar assembly - Streptomyces formicae
KEGG pathway sfk02040
Organism: Streptomyces formicae (Prokaryotes > Bacteria > Actinomycetota > Streptomyces)
Projected from a reference pathway through KEGG orthologs, so not all of it need apply to this organism.
Class: Cellular Processes > Cell motility

Genes:
KY5_2524c: RNA polymerase principal sigma factor HrdA [K03086]
KY5_5953: RNA polymerase sigma factor RpoD [K03086]
KY5_5789: RNA polymerase sigma factor for flagellar operon [K02405]
